Pathway: Butanoate metabolism - Ctenocephalides felis (cat flea)
KEGG pathway cfel00650
Organism: Ctenocephalides felis (cat flea) (Eukaryotes > Animals > Insects > other Insecta)
The steps and any description are KEGG's general ones. This genome's genes are matched to them by orthology.
Class: Metabolism > Carbohydrate metabolism

[GABA (gamma-Aminobutyrate) shunt (module M00027, complete in this genome)]
1) L-Glutamate => 4-Aminobutanoate. L-Glutamate <=> 4-Aminobutanoate + CO2 (R00261, EC 4.1.1.15). Catalysed by glutamate decarboxylase: Gad1 (113377210).
2) 4-Aminobutanoate <=> Succinate semialdehyde. 4-Aminobutanoate + 2-Oxoglutarate <=> Succinate semialdehyde + L-Glutamate (R01648, EC 2.6.1.19). Catalysed by 4-aminobutyrate aminotransferase / (S)-3-amino-2-methylpropionate transaminase: Gabat (113377314).
3) Succinate semialdehyde => Succinate. Succinate semialdehyde + NAD+ + H2O <=> Succinate + NADH + H+ (R00713, EC 1.2.1.24). Catalysed by succinate-semialdehyde dehydrogenase: Ssadh (113388614).

[Ketone body biosynthesis, acetyl-CoA => acetoacetate/3-hydroxybutyrate/acetone (module M00088, partly present)]
1) Acetyl-CoA <=> Acetoacetyl-CoA. 2 Acetyl-CoA <=> CoA + Acetoacetyl-CoA (R00238, EC 2.3.1.9). Catalysed by acetyl-CoA C-acetyltransferase: Acat1 (113369891).
2) Acetoacetyl-CoA + Acetyl-CoA => (S)-3-Hydroxy-3-methylglutaryl-CoA. (S)-3-Hydroxy-3-methylglutaryl-CoA + CoA <=> Acetyl-CoA + H2O + Acetoacetyl-CoA (R01978, EC 2.3.3.10). Catalysed by hydroxymethylglutaryl-CoA synthase: 113384462, 113386972.
3) (S)-3-Hydroxy-3-methylglutaryl-CoA => Acetoacetate + Acetyl-CoA. (S)-3-Hydroxy-3-methylglutaryl-CoA <=> Acetyl-CoA + Acetoacetate (R01360, EC 4.1.3.4). Catalysed by hydroxymethylglutaryl-CoA lyase: 113377515.
4) Acetoacetate <=> (R)-3-Hydroxybutanoate. (R)-3-Hydroxybutanoate + NAD+ <=> Acetoacetate + NADH + H+ (R01361, EC 1.1.1.30). Catalysed by 3-hydroxybutyrate dehydrogenase: 113382765, 113383531, 113383532.
5) From the product of step 3: Acetoacetate => Acetone. Reaction R01366. No gene is listed for this step.

[Further reactions]
  Acetoacetate <=> Acetoacetyl-CoA. Succinyl-CoA + Acetoacetate <=> Succinate + Acetoacetyl-CoA (R00410, EC 2.8.3.5). Catalysed by 3-oxoacid CoA-transferase: SCOT (113374581).
  Butanoyl-CoA => Crotonoyl-CoA. Butanoyl-CoA + FAD <=> FADH2 + Crotonoyl-CoA (R01175, EC 1.3.8.1). Catalysed by butyryl-CoA dehydrogenase: 113373027, Arc42 (113377275), 113381041.
  Crotonoyl-CoA <=> (S)-3-Hydroxybutanoyl-CoA. (S)-3-Hydroxybutanoyl-CoA <=> Crotonoyl-CoA + H2O (R03026, EC 4.2.1.17). Catalysed by enoyl-CoA hydratase: Echs1 (113375696); enoyl-CoA hydratase / long-chain 3-hydroxyacyl-CoA dehydrogenase: Mtpalpha (113372732).
  (S)-3-Hydroxybutanoyl-CoA <=> Acetoacetyl-CoA. (S)-3-Hydroxybutanoyl-CoA + NAD+ <=> Acetoacetyl-CoA + NADH + H+ (R01975, EC 1.1.1.35). Catalysed by 3-hydroxyacyl-CoA dehydrogenase: 113366408.
  2-Oxoglutarate => 2-Hydroxyglutarate. 2-Hydroxyglutarate + FAD <=> 2-Oxoglutarate + FADH2 (R03534, EC 1.1.99.2). Catalysed by 2-hydroxyglutarate dehydrogenase: 113385908, 113385909.

[Modules complete in this genome]
  GABA (gamma-Aminobutyrate) shunt (M00027)
